# Cell cycle organisation > mitosis and meiosis > metaphase to anaphase transition > Anaphase-Promoting Complex/Cyclosome (APC/C)-dependent ubiquitination > APC/C E3 ubiquitin protein ligase complex > platform subcomplex > component APC4

Organism: Zoysia japonica ssp. nagirizaki
Source: MapMan bin assignment (PLAZA 5.0)

Genes assigned to this bin (1):
- Zjn_sc00007.1.g02650.1.sm.mkhc

Identifier: 13.3.3.1.1.1.2
Parent bin: Cell cycle organisation > mitosis and meiosis > metaphase to anaphase transition > Anaphase-Promoting Complex/Cyclosome (APC/C)-dependent ubiquitination > APC/C E3 ubiquitin protein ligase complex > platform subcomplex
